Riboflavin biosynthesis in Imshaugia aleurites

Class: Cofactor biosynthesis. Proteins placed by automatic annotation (unreviewed entries).

Sub-pathway: 2-hydroxy-3-oxobutyl phosphate from D-ribulose 5-phosphate
Step 1 of 1: 3,4-dihydroxy-2-butanone-4-phosphate synthase (EC 4.1.99.12). Genes: RIB3 (IMSHALPRED_000281, A0A8H3EVR7)
  D-ribulose 5-phosphate = (2S)-2-hydroxy-3-oxobutyl phosphate + formate + H(+) [RHEA:18457]

Sub-pathway: riboflavin from 2-hydroxy-3-oxobutyl phosphate and 5-amino-6-(D-ribitylamino)uracil
Step 1 of 2: 6,7-dimethyl-8-ribityllumazine synthase (EC 2.5.1.78). Genes: IMSHALPRED_002731 (A0A8H3F4K2)
  (2S)-2-hydroxy-3-oxobutyl phosphate + 5-amino-6-(D-ribitylamino)uracil = 6,7-dimethyl-8-(1-D-ribityl)lumazine + phosphate + 2 H2O + H(+) [RHEA:26152]
